Tetrahydrofolate biosynthesis in Methyloradius palustris

Class: Cofactor biosynthesis. Proteins placed by automatic annotation (unreviewed entries).

Sub-pathway: 7,8-dihydrofolate from 2-amino-4-hydroxy-6-hydroxymethyl-7,8-dihydropteridine diphosphate and 4-aminobenzoate
Step 1 of 2: dihydropteroate synthase (EC 2.5.1.15). Genes: ZMTM_17910 (A0A8D5G0E6)
  (7,8-dihydropterin-6-yl)methyl diphosphate + 4-aminobenzoate = 7,8-dihydropteroate + diphosphate [RHEA:19949]
Step 2 of 2: tetrahydrofolate synthase (EC 6.3.2.17); dihydrofolate synthase (EC 6.3.2.12). Genes: folC (ZMTM_11450, A0A8D5GAW2)
  (6S)-5,6,7,8-tetrahydrofolyl-(gamma-L-Glu)(n) + L-glutamate + ATP = (6S)-5,6,7,8-tetrahydrofolyl-(gamma-L-Glu)(n+1) + ADP + phosphate + H(+) [RHEA:10580]
  7,8-dihydropteroate + L-glutamate + ATP = 7,8-dihydrofolate + ADP + phosphate + H(+) [RHEA:23584]
  (6R)-5,10-methylenetetrahydrofolyl-(gamma-L-Glu)(n) + L-glutamate + ATP = (6R)-5,10-methylenetetrahydrofolyl-(gamma-L-Glu)(n+1) + ADP + phosphate + H(+) [RHEA:51912]
  10-formyltetrahydrofolyl-(gamma-L-Glu)(n) + L-glutamate + ATP = 10-formyltetrahydrofolyl-(gamma-L-Glu)(n+1) + ADP + phosphate + H(+) [RHEA:51904]

Sub-pathway: 5,6,7,8-tetrahydrofolate from 7,8-dihydrofolate
Step 1 of 1: dihydrofolate reductase (EC 1.5.1.3). Genes: folA (ZMTM_16150, A0A8D5G927)
  (6S)-5,6,7,8-tetrahydrofolate + NADP(+) = 7,8-dihydrofolate + NADPH + H(+) [RHEA:15009]

Not placed at a step:
Other members. Genes: folK (ZMTM_06360, A0A8D5FYH4)
